Hydrogen sulfide biosynthesis in Pseudoalteromonas arctica

Class: Sulfur metabolism. Proteins placed by automatic annotation (unreviewed entries).

Sub-pathway: sulfite from sulfate
Step 1 of 3: sulfate adenylyltransferase (EC 2.7.7.4). Genes: cysD (HHO47_11120, A0A7Y0DTH3), cysN (HHO47_11115, A0A7Y0DTU2)
  sulfate + ATP + H(+) = adenosine 5'-phosphosulfate + diphosphate [RHEA:18133]
Step 2 of 3: adenylyl-sulfate kinase (EC 2.7.1.25). Genes: cysC (HHO47_11105, A0A7Y0DV97)
  adenosine 5'-phosphosulfate + ATP = 3'-phosphoadenylyl sulfate + ADP + H(+) [RHEA:24152]
Step 3 of 3: phosphoadenylyl-sulfate reductase (thioredoxin) (EC 1.8.4.8). Genes: cysH (HHO47_06130, A0A7Y0HBI6)
  [thioredoxin]-disulfide + sulfite + adenosine 3',5'-bisphosphate + 2 H(+) = [thioredoxin]-dithiol + 3'-phosphoadenylyl sulfate [RHEA:11724]

Sub-pathway: hydrogen sulfide from sulfite (NADPH route)
Step 1 of 1: assimilatory sulfite reductase (NADPH) (EC 1.8.1.2). Genes: HHO47_06140 (A0A7Y0DRY3), cysI (HHO47_06135, A0A7Y0HCT5)
  hydrogen sulfide + 3 NADP(+) + 3 H2O = sulfite + 3 NADPH + 4 H(+) [RHEA:13801]
